Organism: Volvox carteri
Source: VcarteriCyc enzyme list, placed on PMN pathways by enzyme name (computationally predicted pathway/genome database)

Steps:
1. spermidine + NAD+ => (E)-(4-aminobutylidene)(3-aminopropyl)amine + NADH + H+
   no enzyme is linked to this step in the database
2. (E)-(4-aminobutylidene)(3-aminopropyl)amine + a [deoxyhypusine synthase]-L-lysine => a [deoxyhypusine synthase]-N-(4-aminobutylidene)-lysine + propane-1,3-diamine
   no enzyme is linked to this step in the database
3. a [deoxyhypusine synthase]-N-(4-aminobutylidene)-lysine + an [eIF5A-precursor]-lysine => an [eIF5A-precursor]-N-(4-aminobutylidene)-lysine + a [deoxyhypusine synthase]-L-lysine + H+
   no enzyme is linked to this step in the database
4. an [eIF5A-precursor]-N-(4-aminobutylidene)-lysine + NADH + H+ => an [eIF5A-precursor]-deoxyhypusine + NAD+
   no enzyme is linked to this step in the database
5. an [eIF5A-precursor]-deoxyhypusine + dioxygen + a reduced two electron carrier => an [eIF5A]-hypusine + H2O + an oxidized electron carrier (EC 1.14.99.29)
   enzyme: deoxyhypusine hydroxylase, encoded by Vocar.0024s0024

Genes (1): Vocar.0024s0024

This is the pathway hypusine biosynthesis

Identifier: PWY-5905
Pathway class: Modification of Amino Acid Within Proteins
Evidence in the reference record: computational

Summary (from the reference record of this pathway):
The eucaryotic translation initiation factor 5A (elF-5A) present in all eucaryotic cells undergo post translational modification to become activate, which then participates in the initiation of protein synthesis. The elF-5A modification involves the addition of a butylamine residue derived from spermidine to a highly conserved lysine in the elF-5A [PMID 11278418]. This results in the formation of an unusual amino acid called hypusine and yields the activated elF-5A. The biosynthesis of hypusine occurs exclusively in this protein by two enzymatic steps, the first being deoxyhypusine synthase and the second being deoxyhypusine hydroxylase [PMID 10542236]. The biosynthesis of hypusine involves two enzymatic steps, the first of these enzymes have been isolated and characterized from several plants and homologue's for the second have been identified in Arabidopsis and Oryza genome sequence, though their isolation has not been done yet. In tomato, the finding that there is an increase in the abundance of DHS mRNA as well as elf5A mRNA senescing flowers and fruits as well as environmentally stressed leaves indicates that this enzyme plays a role in programmed cell death [PMID 11278418]. The antisense suppression of deoxyhypusine synthase in tomato dealys fruit softening and alters growth and development [PMID 15951486]. The biosynthesis of hypusine is found in eukaryotes and the DHS and DOHH enzymes are highly conserved indicating that the fundamental cellular function of elF5A is maintained in mammalian cell proliferation. The strict substrate specificity for hypusine modification provides a window for drug targeting of the enzymes involved in biosynthesis particularly in aberrant cell proliferation [PMID 17476569].
